Drug metabolism - other enzymes in [Clostridiaceae] bacterium CIM:MAG 755 / [Clostridium] sp. CAG:230 (metagenomic species pangenome msp_0542)
Subsystem of Gut microbiome atlas model msp_0542, a genome-scale metabolic model of [Clostridiaceae] bacterium CIM:MAG 755 / [Clostridium] sp. CAG:230 (metagenomic species pangenome msp_0542). It holds 14 reactions.
The model file names no subsystems; reactions are grouped by the subsystem or pathway that their identifiers have in BiGG, VMH, KEGG or MetaCyc, so a group may be only a fragment of its pathway.

reaction | equation | compartment | EC | gene rule | PMID
5'-deoxy-5-fluorocytidine aminohydrolase | NH3 + Doxifluridine => H2O + H+ + 5'-Deoxy-5-fluorocytidine | cytosol | 3.5.4.5 | - | -
5'-deoxy-5-fluorouridine:phosphate deoxy-alpha-D-ribosyltransferase | Phosphate + H+ + Doxifluridine <=> 5-FU + 5-Deoxyribose-1-phosphate | cytosol | 2.4.2.4 | - | -
5-fluorouridine:phosphate alpha-D-ribosyltransferase | Ribose 1-phosphate + 5-FU <=> Phosphate + H+ + 5-Fluorouridine | cytosol | 2.4.2.3 | - | -
ATP:5-fluorouridine 5'-phosphotransferase | ATP + 5-Fluorouridine <=> ADP + 5-Fluorouridine monophosphate | cytosol | 2.7.1.48 | - | -
5-fluorodeoxyuridine:phosphate deoxy-alpha-D-ribosyltransferase | deoxyribose-1-phosphate + 5-FU <=> Phosphate + H+ + Floxuridine | cytosol | 2.4.2.4 | - | -
ATP:5-fluorodeoxyuridine 5'-phosphotransferase | ATP + Floxuridine => ADP + 5-Fluorodeoxyuridine monophosphate | cytosol | 2.7.1.21 | - | -
5-fluorouridine monophosphate:diphosphate | PRPP + 5-FU => PPi + 5-Fluorouridine monophosphate | cytosol | 2.4.2.10 | - | -
alpha-fluoro-beta-ureidopropionic acid amidohydrolase | H2O + 2 H+ + 2-Fluoro-3-ureidopropionic acid => CO2 + NH3 + alpha-Fluoro-beta-alanine | cytosol | 3.5.1.6 | - | -
6-thioinosine 5'-monophosphate:diphosphate | PRPP + Mercaptopurine <=> PPi + 6-Thioinosine 5'-monophosphate | cytosol | 2.4.2.8 | - | -
6-thioinosine 5'-monophosphate:NAD+ oxidoreductase | H2O + NAD + 6-Thioinosine 5'-monophosphate <=> NADH + H+ + 6-Thioxanthine 5'-monophosphate | cytosol | 1.1.1.205 | - | -
6-methylthiopurine 5'-monophosphate ribonucleotide:diphosphate | PRPP + 6-Methylmercaptopurine => PPi + 6-Methylthioinosine-5'-monophosphate | cytosol | 2.4.2.8 | - | -
6-thioguanosine monophosphate:diphosphate | PRPP + Thioguanine <=> PPi + 6-Thioguanosine monophosphate | cytosol | 2.4.2.8 | - | -
6-thioxanthine 5'-monophosphate:L-glutamine amido-ligase | PPi + AMP + L-Glutamate + H+ + 6-Thioguanosine monophosphate => H2O + ATP + L-Glutamine + 6-Thioxanthine 5'-monophosphate | cytosol | 6.3.5.2 | - | -
SN38 glucuronide glucuronosohydrolase | H2O + SN-38G => Glucuronate + SN-38 | cytosol | 3.2.1.31 | - | -